Sulfate assimilation in Macaca fascicularis

Class: Sulfur metabolism. Proteins placed by automatic annotation (unreviewed entries).

Member: sulfate adenylyltransferase (EC 2.7.7.4); adenylyl-sulfate kinase (EC 2.7.1.25). Genes: ENSMFAG00000032785.2 (A0A2K5V4J6)
  sulfate + ATP + H(+) = adenosine 5'-phosphosulfate + diphosphate [RHEA:18133]
  adenosine 5'-phosphosulfate + ATP = 3'-phosphoadenylyl sulfate + ADP + H(+) [RHEA:24152]
Member: adenylyl-sulfate kinase (EC 2.7.1.25); sulfate adenylyltransferase (EC 2.7.7.4). Genes: ENSMFAG00000032785.2 (A0A2K5V4F6)
  adenosine 5'-phosphosulfate + ATP = 3'-phosphoadenylyl sulfate + ADP + H(+) [RHEA:24152]
  sulfate + ATP + H(+) = adenosine 5'-phosphosulfate + diphosphate [RHEA:18133]
Other members. Genes: ENSMFAG00000041464.2 (A0A2K5WWP8)
